IMP biosynthesis via salvage pathway in Paenibacillus rhizovicinus

Class: Purine metabolism. Proteins placed by automatic annotation (unreviewed entries).

Sub-pathway: IMP from hypoxanthine
Step 1 of 1: hypoxanthine phosphoribosyltransferase (EC 2.4.2.8). Genes: hpt (GZH47_15855, A0A6C0P181)
  GMP + diphosphate = guanine + 5-phospho-alpha-D-ribose 1-diphosphate [RHEA:25424]
  IMP + diphosphate = hypoxanthine + 5-phospho-alpha-D-ribose 1-diphosphate [RHEA:17973]
